4-amino-4-deoxy-beta-L-arabinose-lipid A biosynthesis in Aeromonas dhakensis

Class: Lipopolysaccharide metabolism. Proteins placed by automatic annotation (unreviewed entries).

Other members. Genes: arnT (HMPREF1171_02560, K1JAU9)
